Sulfur metabolism - Calycomorphotria hydatis
KEGG pathway chya00920
Organism: Calycomorphotria hydatis (Prokaryotes > Bacteria > Planctomycetota > Calycomorphotria)
The steps and any description are KEGG's general ones. This genome's genes are matched to them by orthology.
Class: Metabolism > Energy metabolism

Sulfur is an essential element for life and the metabolism of organic sulfur compounds plays an important role in the global sulfur cycle. Sulfur occurs in various oxidation states ranging from +6 in sulfate to -2 in sulfide (H2S). Sulfate reduction can occur in both an energy consuming assimilatory pathway and an energy producing dissimilatory pathway. The assimilatory pathway, which is found in a wide range of organisms, produces reduced sulfur compounds for the biosynthesis of S-containing amino acids and does not lead to direct excretion of sulfide. In the dissimilatory pathway, which is restricted to obligatory anaerobic bacterial and archaeal lineages, sulfate (or sulfur) is the terminal electron acceptor of the respiratory chain producing large quantities of inorganic sulfide. Both pathways start from the activation of sulfate by reaction with ATP to form adenylyl sulfate (APS). In the assimilatory pathway APS is converted to 3'-phosphoadenylyl sulfate (PAPS) and then reduced to sulfite, and sulfite is further reduced to sulfide by the assimilatory sulfite reductase. In the dissimilatory pathway APS is directly reduced to sulfite, and sulfite is further reduced to sulfide by the dissimilatory sulfite reductase. The capacity for oxidation of sulfur is quite widespread among bacteria and archaea, comprising phototrophs and chemolithoautotrophs. The SOX (sulfur-oxidation) system is a well-known sulfur oxidation pathway and is found in both photosynthetic and non-photosynthetic sulfur-oxidizing bacteria. Green sulfur bacteria and purple sulfur bacteria carry out anoxygenic photosynthesis with reduced sulfur compounds such as sulfide and elemental sulfur, as well as thiosulfate (in some species with the SOX system), as the electron donor for photoautotrophic growth. In some chemolithoautotrophic sulfur oxidizers (such as Thiobacillus denitrificans), it has been suggested that dissimilatory sulfur reduction enzymes operate in the reverse direction, forming a sulfur oxidation pathway from sulfite to APS and then to sulfate.

## Assimilatory sulfate reduction, sulfate => H2S (module M00176, complete in this genome)
Step 1: Sulfate <=> Adenylyl sulfate. ATP + Sulfate <=> Diphosphate + Adenylyl sulfate (R00529, EC 2.7.7.4). Catalysed by sulfate adenylyltransferase: sat (V22_04830).
Step 2: Adenylyl sulfate => 3'-Phosphoadenylyl sulfate. ATP + Adenylyl sulfate <=> ADP + 3'-Phosphoadenylyl sulfate (R00509, EC 2.7.1.25). Catalysed by adenylylsulfate kinase: cysC (V22_25800).
Step 3: 3'-Phosphoadenylyl sulfate => Sulfite. Thioredoxin + 3'-Phosphoadenylyl sulfate <=> Thioredoxin disulfide + Sulfite + Adenosine 3',5'-bisphosphate (R02021, EC 1.8.4.8). Catalysed by phosphoadenosine phosphosulfate reductase: cysH (V22_03780).
Step 4: Sulfite <=> Hydrogen sulfide. Hydrogen sulfide + 3 NADP+ + 3 H2O <=> Sulfite + 3 NADPH + 3 H+ (R00858, EC 1.8.1.2). Catalysed by sulfite reductase (NADPH) flavoprotein alpha-component: cysJ (V22_24470). Alternatively: Hydrogen sulfide + 6 Oxidized ferredoxin + 3 H2O <=> Sulfite + 6 Reduced ferredoxin + 6 H+ (R00859, EC 1.8.7.1). Catalysed by sulfite reductase (ferredoxin): sir_1 (V22_12050).

## Cysteine biosynthesis, serine => cysteine (module M00021, complete in this genome)
Step 1: L-Serine => O-Acetyl-L-serine. L-Serine + Acetyl-CoA <=> O-Acetyl-L-serine + CoA (R00586, EC 2.3.1.30). Catalysed by serine O-acetyltransferase: cysE (V22_18050).
Step 2: O-Acetyl-L-serine + Hydrogen sulfide => L-Cysteine. O-Acetyl-L-serine + Hydrogen sulfide <=> L-Cysteine + Acetate (R00897, EC 2.5.1.47). Catalysed by cysteine synthase: cysK (V22_33650).

## Further reactions
- 3'-Phosphoadenylyl sulfate => Adenylyl sulfate. 3'-Phosphoadenylyl sulfate + H2O <=> Adenylyl sulfate + Orthophosphate (R00508, EC 3.1.3.7). Catalysed by 3'(2'), 5'-bisphosphate nucleotidase: cysQ (V22_29250); bifunctional oligoribonuclease and PAP phosphatase NrnA: V22_23530.
- O-Succinyl-L-homoserine + Hydrogen sulfide => Succinate + L-Homocysteine. O-Succinyl-L-homoserine + Hydrogen sulfide <=> L-Homocysteine + Succinate (R01288, EC 2.5.1.48). Catalysed by cystathionine gamma-synthase: metB (V22_33710).
- L-Homoserine => O-Succinyl-L-homoserine. Succinyl-CoA + L-Homoserine <=> CoA + O-Succinyl-L-homoserine (R01777, EC 2.3.1.46). Catalysed by homoserine O-acetyltransferase/O-succinyltransferase: metX (V22_21500).

## Modules complete in this genome
- Cysteine biosynthesis, serine => cysteine (M00021)
- Assimilatory sulfate reduction, sulfate => H2S (M00176)
